Reactions with no subsystem in Flexistipes sinusarabici DSM 4947
Subsystem of EMBL GEMs Flexistipes sinusarabici DSM 4947, a genome-scale metabolic model of Flexistipes sinusarabici DSM 4947. It holds 13 reactions and 10 genes.

1. L-alanine dehydrogenase, EC 1.4.1.1
   H+ + NADH + Ammonium + Pyruvate => L-Alanine + H2O + NAD+  (cytosol)
   Genes: WP_013887313.1

2. Biomass reaction
   0.000215957 10-Formyltetrahydrofolate + 0.497466 L-Alanine + 0.000215957 S-Adenosyl-L-methionine + 0.286451 L-Arginine + 0.233442 L-Asparagine + 0.233442 L-Aspartate + 52.4155 ATP + 0.00504062 Calcium + 0.00504062 Chloride + 0.000557809 CoA + 9.68419e-05 Co2+ + 0.129292 CTP + 0.000686609 Cu2+ + 0.0886878 L-Cysteine + 0.0253397 DATP + 0.0261638 DCTP + 0.0261638 DGTP + 0.0253397 DTTP + 0.000215957 FAD + 0.00650293 Fe2+ + 0.00756142 Fe3+ + 0.254849 L-Glutamine + 0.254849 L-Glutamate + 0.59329 Glycine + 0.208303 GTP + 47.0666 H2O + 0.0917461 L-Histidine + 0.281354 L-Isoleucine + 0.189029 Potassium + 0.436303 L-Leucine + 0.332324 L-Lysine + 0.148832 L-Methionine + 0.00840103 Magnesium + 0.000215957 5,10-Methylenetetrahydrofolate + 0.000669178 Mn2+ + 9.68419e-05 Menaquinol 8 + 0.00177318 NAD+ + 0.000432883 NADP+ + 0.179414 L-Phenylalanine + 0.214074 L-Proline + 0.000215957 Pyridoxal 5'-phosphate + 0.000215957 Riboflavin + 0.208977 L-Serine + 0.004201 Sulfate + 0.000215957 5,6,7,8-Tetrahydrofolate + 0.000215957 Thiamine diphosphate + 0.245675 L-Threonine + 0.0550478 L-Tryptophan + 0.133541 L-Tyrosine + 0.0968419 Undecaprenyl-diphospho-N-acetylmuramoyl-(N-acetylglucosamine)-L-ala-D-glu-meso-2,6-diaminopimeloyl-D-ala-D-ala + 0.139553 UTP + 0.409798 L-Valine + 0.000330231 Zinc => 52.2462 ADP + 52.2462 H+ + 52.242 Phosphate + 0.749462 Diphosphate  (cytosol)

3. 3 hydroxyacyl CoA dehydratase  3 hydroxydodecanoyl CoA
   (S)-3-Hydroxydodecanoyl-CoA <=> H2O + Trans Dodec 2 enoyl CoA  (cytosol)
   Genes: WP_013887336.1

4. 3 hydroxyacyl CoA dehydrogenase  acetoacetyl CoA
   Acetoacetyl-CoA + H+ + NADH <=> NAD+ + S 3 Hydroxybutyryl CoA  (cytosol)
   Genes: WP_013885596.1

5. 3 hydroxyacyl CoA dehydratase  3 hydroxybutanoyl CoA
   S 3 Hydroxybutyryl CoA <=> Crotonoyl-CoA + H2O  (cytosol)
   Genes: WP_013887336.1

6. Hydroxymethylglutaryl CoA synthase (ir), EC 2.3.3.10
   Acetoacetyl-CoA + Acetyl-CoA + H2O => CoA + H+ + Hydroxymethylglutaryl CoA  (cytosol)

7. IMP cyclohydrolase, EC 3.5.4.10
   5-Formamido-1-(5-phospho-D-ribosyl)imidazole-4-carboxamide => H2O + IMP  (cytosol)
   Genes: WP_013885960.1

8. Nicotinate phosphoribosyltransferase
   Nicotinate D-ribonucleotide + Diphosphate <=> H+ + Nicotinate + 5-Phospho-alpha-D-ribose 1-diphosphate  (cytosol)
   Genes: WP_013885841.1

9. Phosphoglycerate kinase
   3-Phospho-D-glyceroyl phosphate + ADP <=> 3-Phospho-D-glycerate + ATP  (cytosol)
   Genes: WP_013885957.1

10. Phosphoglycerate mutase, EC 5.4.2.12
   3-Phospho-D-glycerate <=> D-Glycerate 2-phosphate  (cytosol)
   Genes: WP_013885954.1

11. Acetaldehyde:ferredoxin oxidoreductase
   Acetaldehyde + H2O + Ferredoxin (oxidized form 4:2) => Acetate + 3 H+ + Ferredoxin (reduced form 4:2)  (cytosol)
   Genes: WP_013886533.1

12. Ferredoxin : nadp reductase
   H+ + NADH + 2 NADP+ + Ferredoxin (reduced form 4:2) => NAD+ + 2 NADPH + Ferredoxin (oxidized form 4:2)  (cytosol)
   Genes: WP_013886369.1

13. Oxygen Independent coproporphyrinogen-III oxidase
   2 S-Adenosyl-L-methionine + Coproporphyrinogen III + 2 NADPH + 2 Ferredoxin (oxidized form 4:2) => 2 CO2 + 2 5'-Deoxyadenosine + 2 H+ + 2 L-Methionine + 2 NADP+ + Protoporphyrinogen IX + 2 Ferredoxin (reduced form 4:2)  (cytosol)
   Genes: WP_013885453.1

Genes: WP_013887313.1, WP_013886533.1, WP_013885453.1, WP_013887336.1, WP_013886369.1, WP_013885596.1, WP_013885960.1, WP_013885841.1, WP_013885957.1, WP_013885954.1